# pantothenic acid metabolic pathway

Organism: Chinchilla lanigera
Source: Rat Genome Database Pathway Ontology annotations
Evidence codes: ISO sequence orthology

Those metabolic reactions involved in the synthesis, utilization and/or degradation of pantothenic acid or panthothenate, also known as vitamin B5 - a water-soluble vitamin. Vitamin B5 is the precursor to coenzyme A (CoA) which in turn, plays an essential role in fatty acids and pyruvate metabolism.

Genes annotated directly: ISO from SMPDB (6):
Coasy, Enpp1, Pank1, Ppcdc, Ppcs, Vnn1

Identifier: PW:0000167
Parent terms: is a metabolic pathway of cofactors, vitamins, nutrients
